A KEGG organism pathway
Organism: Corynebacterium occultum (Prokaryotes > Bacteria > Actinomycetota > Corynebacterium)
Genes are placed on KEGG's reference pathway by orthology. The organism may not use every step.

[Reaction sequence 1]
1) 3-Phospho-D-glycerate => 3-Phosphonooxypyruvate. 3-Phospho-D-glycerate + NAD+ <=> 3-Phosphonooxypyruvate + NADH + H+ (R01513, EC 1.1.1.95). Catalysed by D-3-phosphoglycerate dehydrogenase / 2-oxoglutarate reductase: serA (COCCU_06155).
2) 3-Phosphonooxypyruvate => O-Phospho-L-serine. O-Phospho-L-serine + 2-Oxoglutarate <=> 3-Phosphonooxypyruvate + L-Glutamate (R04173, EC 2.6.1.52). Catalysed by phosphoserine aminotransferase: serC (COCCU_03740).
3) O-Phospho-L-serine => L-Serine. O-Phospho-L-serine + H2O <=> L-Serine + Orthophosphate (R00582, EC 3.1.3.3). Catalysed by phosphoserine phosphatase: serB3 (COCCU_11265).

[Reaction sequence 2 (genes listed for only part of it)]
1) D-Ribulose 5-phosphate + Formaldehyde => D-arabino-Hex-3-ulose 6-phosphate. Reaction R05338. No gene is listed for this step.
2) D-arabino-Hex-3-ulose 6-phosphate => D-Fructose 6-phosphate. Reaction R05339. No gene is listed for this step.
3) D-Fructose 6-phosphate => D-Fructose 1,6-bisphosphate. ATP + D-Fructose 6-phosphate <=> ADP + D-Fructose 1,6-bisphosphate (R00756, EC 2.7.1.11). Catalysed by ATP-dependent phosphofructokinase / diphosphate-dependent phosphofructokinase: pfkA (COCCU_06010).
4) D-Fructose 1,6-bisphosphate <=> D-Glyceraldehyde 3-phosphate. D-Fructose 1,6-bisphosphate <=> Glycerone phosphate + D-Glyceraldehyde 3-phosphate (R01068, EC 4.1.2.13). Catalysed by fructose-bisphosphate aldolase, class II: fba (COCCU_12445).

[Further reactions]
* Glycine => L-Serine. 5,10-Methylenetetrahydrofolate + Glycine + H2O <=> Tetrahydrofolate + L-Serine (R00945, EC 2.1.2.1). Catalysed by glycine hydroxymethyltransferase: glyA1 (COCCU_04645).
* 2-Phospho-D-glycerate <=> Phosphoenolpyruvate. 2-Phospho-D-glycerate <=> Phosphoenolpyruvate + H2O (R00658, EC 4.2.1.11). Catalysed by enolase 1/2/3: eno (COCCU_04560).
* Phosphoenolpyruvate => Oxaloacetate. Orthophosphate + Oxaloacetate <=> H2O + Phosphoenolpyruvate + CO2 (R00345, EC 4.1.1.31). Catalysed by phosphoenolpyruvate carboxylase: ppc (COCCU_07720).
* Oxaloacetate => (S)-Malate. (S)-Malate + NAD+ <=> Oxaloacetate + NADH + H+ (R00342, EC 1.1.1.37). Catalysed by malate dehydrogenase: mdh (COCCU_10660).
* Acetate <=> Acetyl phosphate. ATP + Acetate <=> ADP + Acetyl phosphate (R00315, EC 2.7.2.1). Catalysed by acetate kinase: ackA (COCCU_12385).
* Acetyl phosphate <=> Acetyl-CoA. Acetyl-CoA + Orthophosphate <=> CoA + Acetyl phosphate (R00230, EC 2.3.1.8). Catalysed by phosphate acetyltransferase: pta (COCCU_12390).
* Acetate <=> Acetyl-CoA. ATP + Acetate + CoA <=> AMP + Diphosphate + Acetyl-CoA (R00235, EC 6.2.1.1). Catalysed by acetyl-CoA synthetase: acsA2 (COCCU_14460).
* (2R)-3-Sulfolactate => 3-Sulfopyruvate. (2R)-3-Sulfolactate + NAD+ <=> 3-Sulfopyruvate + NADH + H+ (R07136, EC 1.1.1.37). Catalysed by malate dehydrogenase: mdh.
* D-Fructose 1,6-bisphosphate => D-Fructose 6-phosphate. D-Fructose 1,6-bisphosphate + H2O <=> D-Fructose 6-phosphate + Orthophosphate (R00762, EC 3.1.3.11). Catalysed by fructose-1,6-bisphosphatase II: glpX (COCCU_04700).
* L-Serine => 5,10-Methylenetetrahydromethanopterin. L-Serine + 5,6,7,8-Tetrahydromethanopterin <=> 5,10-Methylenetetrahydromethanopterin + Glycine + H2O (R09099, EC 2.1.2.1). Catalysed by glycine hydroxymethyltransferase: glyA1.
* 2-Phospho-D-glycerate <=> 3-Phospho-D-glycerate (R01518, EC 5.4.2.11). Catalysed by 2,3-bisphosphoglycerate-dependent phosphoglycerate mutase: gpmA (COCCU_01890).

This pathway is Methane metabolism - Corynebacterium occultum.
KEGG pathway cok00680
Class: Metabolism > Energy metabolism

[Modules complete in this genome]
* Serine biosynthesis, glycerate-3P => serine (M00020)
